Pathway: Benzoate degradation - Enterobacter asburiae L1
KEGG pathway eau00362
Organism: Enterobacter asburiae L1 (Prokaryotes > Bacteria > Enterobacteria > Enterobacter)
Genes are placed on KEGG's reference pathway by orthology. The organism may not use every step.
Class: Metabolism > Xenobiotics biodegradation and metabolism

Reactions
Cyclohexane-1-carboxylate => trans-4-Hydroxycyclohexanecarboxylate. Cyclohexane-1-carboxylate + 2 Reduced ferredoxin + Oxygen + 2 H+ <=> trans-4-Hydroxycyclohexanecarboxylate + 2 Oxidized ferredoxin + H2O (R13327, EC 1.14.15.40). Catalysed by ferredoxin, 2Fe-2S: DI57_02710.
2-Hydroxymuconate <=> gamma-Oxalocrotonate (R03966, EC 5.3.2.6). Catalysed by 4-oxalocrotonate tautomerase: DI57_07095.
3-Oxoadipyl-CoA => Succinyl-CoA + Acetyl-CoA. Succinyl-CoA + Acetyl-CoA <=> CoA + 3-Oxoadipyl-CoA (R00829, EC 2.3.1.16). Catalysed by acetyl-CoA acyltransferase: fadI (DI57_03470), fadA (DI57_19550).
3-Hydroxypimeloyl-CoA => 3-Oxopimeloyl-CoA. 3-Hydroxypimeloyl-CoA + NAD+ <=> 3-Oxopimeloyl-CoA + NADH + H+ (R05305, EC 1.1.1.35). Catalysed by 3-hydroxyacyl-CoA dehydrogenase / enoyl-CoA hydratase / 3-hydroxybutyryl-CoA epimerase: fadJ (DI57_03475); 3-hydroxyacyl-CoA dehydrogenase / enoyl-CoA hydratase / 3-hydroxybutyryl-CoA epimerase / enoyl-CoA isomerase: fadB (DI57_19555).
3-Oxopimeloyl-CoA => Glutaryl-CoA. 3-Oxopimeloyl-CoA + CoA <=> Glutaryl-CoA + Acetyl-CoA (R05586, EC 2.3.1.16). Catalysed by acetyl-CoA acyltransferase: fadI, fadA.
Crotonoyl-CoA => (S)-3-Hydroxybutanoyl-CoA. (S)-3-Hydroxybutanoyl-CoA <=> Crotonoyl-CoA + H2O (R03026, EC 4.2.1.17). Catalysed by enoyl-CoA hydratase: DI57_08510; 3-hydroxyacyl-CoA dehydrogenase / enoyl-CoA hydratase / 3-hydroxybutyryl-CoA epimerase: fadJ; 3-hydroxyacyl-CoA dehydrogenase / enoyl-CoA hydratase / 3-hydroxybutyryl-CoA epimerase / enoyl-CoA isomerase: fadB.
(S)-3-Hydroxybutanoyl-CoA => Acetoacetyl-CoA. (S)-3-Hydroxybutanoyl-CoA + NADP+ <=> Acetoacetyl-CoA + NADPH + H+ (R01976, EC 1.1.1.157). Catalysed by 3-hydroxybutyryl-CoA dehydrogenase: DI57_08500.
Acetoacetyl-CoA => Acetyl-CoA. 2 Acetyl-CoA <=> CoA + Acetoacetyl-CoA (R00238, EC 2.3.1.16, 2.3.1.9). Catalysed by acetyl-CoA C-acetyltransferase: DI57_01105, DI57_09680; acetyl-CoA acyltransferase: fadI, fadA.
